Organism: Quercus lobata
Source: MapMan bin assignment (PLAZA 5.0)

Genes assigned to this bin (1):
- LOC115977071 (CBL-interacting serine/threonine-protein kinase 24-like)

MapMan bin: External stimuli response > salinity > SOS (Salt Overly Sensitive) signalling pathway > SOS3-SOS2 signalling > protein kinase (SOS2)
Identifier: 26.6.1.1.2
Parent bin: External stimuli response > salinity > SOS (Salt Overly Sensitive) signalling pathway > SOS3-SOS2 signalling
